Sec pathway in Vaginimicrobium propionicum Marseille-P3275T

Genome GCF_900155645.1 (Actinomycetota); 5 of 9 orthologous groups present.

- SecA, Preprotein translocase subunit SecA (COG0653): CZ356_RS02415 (WP_083655480.1, 945 aa)
- SecE, Preprotein translocase subunit SecE (COG0690): CZ356_RS05400 (WP_231994831.1, 121 aa)
- SecY, Preprotein translocase subunit SecY (COG0201): CZ356_RS05170 (WP_076388995.1, 434 aa)
- Srp, Signal recognition particle GTPase Srp/Ffh (COG0541): CZ356_RS00110 (WP_076387657.1, 526 aa)
- YidC, Membrane protein insertase Oxa1/YidC/SpoIIIJ (COG0706): CZ356_RS07175 (WP_076389928.1, 361 aa)
Not found in this genome: SecB (COG1952), SecG (COG1314), FtsY (COG0552), Oxa1 (COG1422)
